A KEGG organism pathway
Organism: Talaromyces rugulosus (Eukaryotes > Fungi > Ascomycetes > Eurotiomycetes)
The steps and any description are KEGG's general ones. This genome's genes are matched to them by orthology.

Reaction sequence 1:
Step 1: Pyruvate => (S)-2-Acetolactate. (S)-2-Acetolactate + CO2 <=> 2 Pyruvate (R00226, EC 2.2.1.6). Catalysed by acetolactate synthase I/II/III large subunit: TRUGW13939_04376; acetolactate synthase I/III small subunit: TRUGW13939_03393.
Step 2: (S)-2-Acetolactate <=> 3-Hydroxy-3-methyl-2-oxobutanoic acid (R05071, EC 1.1.1.86). Catalysed by ketol-acid reductoisomerase: TRUGW13939_04666.
Step 3: 3-Hydroxy-3-methyl-2-oxobutanoic acid <=> (R)-2,3-Dihydroxy-3-methylbutanoate. (R)-2,3-Dihydroxy-3-methylbutanoate + NADP+ <=> 3-Hydroxy-3-methyl-2-oxobutanoic acid + NADPH + H+ (R04440, EC 1.1.1.86). Catalysed by ketol-acid reductoisomerase: TRUGW13939_04666.
* Alternative to steps 2-3: (S)-2-Acetolactate => (R)-2,3-Dihydroxy-3-methylbutanoate. (R)-2,3-Dihydroxy-3-methylbutanoate + NADP+ <=> (S)-2-Acetolactate + NADPH + H+ (R04439, EC 1.1.1.86). Catalysed by ketol-acid reductoisomerase: TRUGW13939_04666.
Step 4: (R)-2,3-Dihydroxy-3-methylbutanoate => 3-Methyl-2-oxobutanoic acid. (R)-2,3-Dihydroxy-3-methylbutanoate <=> 3-Methyl-2-oxobutanoic acid + H2O (R04441, EC 4.2.1.9). Catalysed by dihydroxy-acid dehydratase: TRUGW13939_00606, TRUGW13939_11319, TRUGW13939_11873.
Step 5: 3-Methyl-2-oxobutanoic acid => L-Valine. L-Valine + 2-Oxoglutarate <=> 3-Methyl-2-oxobutanoic acid + L-Glutamate (R01214, EC 2.6.1.42). Catalysed by branched-chain amino acid aminotransferase: TRUGW13939_01034, TRUGW13939_01480, TRUGW13939_01564, TRUGW13939_10101, TRUGW13939_10103, TRUGW13939_10578, TRUGW13939_03435, TRUGW13939_06183.
Step 6: New starting compound: 2-Oxobutanoate => (S)-2-Aceto-2-hydroxybutanoate. Pyruvate + 2-Oxobutanoate <=> (S)-2-Aceto-2-hydroxybutanoate + CO2 (R08648, EC 2.2.1.6). Catalysed by acetolactate synthase I/II/III large subunit: TRUGW13939_04376; acetolactate synthase I/III small subunit: TRUGW13939_03393.
Step 7: (S)-2-Aceto-2-hydroxybutanoate <=> (R)-3-Hydroxy-3-methyl-2-oxopentanoate (R05069, EC 1.1.1.86). Catalysed by ketol-acid reductoisomerase: TRUGW13939_04666.
Step 8: (R)-3-Hydroxy-3-methyl-2-oxopentanoate <=> (R)-2,3-Dihydroxy-3-methylpentanoate. (R)-2,3-Dihydroxy-3-methylpentanoate + NADP+ <=> (R)-3-Hydroxy-3-methyl-2-oxopentanoate + NADPH + H+ (R05068, EC 1.1.1.86). Catalysed by ketol-acid reductoisomerase: TRUGW13939_04666.
Step 9: (R)-2,3-Dihydroxy-3-methylpentanoate => (S)-3-Methyl-2-oxopentanoic acid. (R)-2,3-Dihydroxy-3-methylpentanoate <=> (S)-3-Methyl-2-oxopentanoic acid + H2O (R05070, EC 4.2.1.9). Catalysed by dihydroxy-acid dehydratase: TRUGW13939_00606, TRUGW13939_11319, TRUGW13939_11873.
Step 10: (S)-3-Methyl-2-oxopentanoic acid => L-Isoleucine. L-Isoleucine + 2-Oxoglutarate <=> (S)-3-Methyl-2-oxopentanoic acid + L-Glutamate (R02199, EC 2.6.1.42). Catalysed by branched-chain amino acid aminotransferase: TRUGW13939_01034, TRUGW13939_01480, TRUGW13939_01564, TRUGW13939_10101, TRUGW13939_10103, TRUGW13939_10578, TRUGW13939_03435, TRUGW13939_06183.

Reaction sequence 2:
Step 1: 3-Methyl-2-oxobutanoic acid + Acetyl-CoA => alpha-Isopropylmalate. alpha-Isopropylmalate + CoA <=> Acetyl-CoA + 3-Methyl-2-oxobutanoic acid + H2O (R01213, EC 2.3.3.13). Catalysed by 2-isopropylmalate synthase: TRUGW13939_08758.
Step 2: alpha-Isopropylmalate <=> (2R,3S)-3-Isopropylmalate. alpha-Isopropylmalate <=> 2-Isopropylmaleate + H2O (R03968, EC 4.2.1.33). Catalysed by 3-isopropylmalate dehydratase: TRUGW13939_07745, TRUGW13939_08759. Then: (2R,3S)-3-Isopropylmalate <=> 2-Isopropylmaleate + H2O (R04001, EC 4.2.1.33). Catalysed by 3-isopropylmalate dehydratase: TRUGW13939_07745, TRUGW13939_08759.
Step 3: (2R,3S)-3-Isopropylmalate => 4-Methyl-2-oxopentanoate. (2R,3S)-3-Isopropylmalate + NAD+ <=> (2S)-2-Isopropyl-3-oxosuccinate + NADH + H+ (R04426, EC 1.1.1.85). Catalysed by 3-isopropylmalate dehydrogenase: TRUGW13939_00017, TRUGW13939_09220, TRUGW13939_03028, TRUGW13939_06714. Then: 4-Methyl-2-oxopentanoate + CO2 <=> (2S)-2-Isopropyl-3-oxosuccinate (R01652). Non-enzymatic.

Further reactions:
* L-Threonine => 2-Oxobutanoate. L-Threonine <=> 2-Oxobutanoate + Ammonia (R00996, EC 4.3.1.19). Catalysed by threonine dehydratase: TRUGW13939_09926; L-serine/L-threonine ammonia-lyase: TRUGW13939_09880.
* D-erythro-3-Methylmalate => 2-Oxobutanoate. 2-Oxobutanoate + CO2 + NADH + H+ <=> D-erythro-3-Methylmalate + NAD+ (R00994, EC 1.1.1.85). Catalysed by 3-isopropylmalate dehydrogenase: TRUGW13939_00017, TRUGW13939_09220, TRUGW13939_03028, TRUGW13939_06714.
* L-Leucine <=> 4-Methyl-2-oxopentanoate. L-Leucine + 2-Oxoglutarate <=> 4-Methyl-2-oxopentanoate + L-Glutamate (R01090, EC 2.6.1.42). Catalysed by branched-chain amino acid aminotransferase: TRUGW13939_01034, TRUGW13939_01480, TRUGW13939_01564, TRUGW13939_10101, TRUGW13939_10103, TRUGW13939_10578, TRUGW13939_03435, TRUGW13939_06183.

Name of this pathway: Valine, leucine and isoleucine biosynthesis - Talaromyces rugulosus
KEGG pathway trg00290
Class: Metabolism > Amino acid metabolism

Modules complete in this genome:
* Valine/isoleucine biosynthesis, pyruvate => valine / 2-oxobutanoate => isoleucine (M00019)
* Isoleucine biosynthesis, threonine => 2-oxobutanoate => isoleucine (M00570)
* Leucine biosynthesis, 2-oxoisovalerate => 2-oxoisocaproate (M00432)
